Pathway: Steroid degradation - Afipia carboxidovorans OM4
KEGG pathway oco00984
Organism: Afipia carboxidovorans OM4 (Prokaryotes > Bacteria > Alphaproteobacteria > Afipia)
Projected from a reference pathway through KEGG orthologs, so not all of it need apply to this organism.
Class: Metabolism > Xenobiotics biodegradation and metabolism

[Reactions]
3-[(3aS,4S,5R,7aS)-5-Hydroxy-7a-methyl-1-oxooctahydro-1H-inden-4-yl]-3-oxopropanoyl-CoA => Acetyl-CoA + (3aS,4S,5R,7aS)-5-Hydroxy-7a-methyl-1-oxooctahydro-1H-indene-4-carboxyl-CoA. 3-[(3aS,4S,5R,7aS)-5-Hydroxy-7a-methyl-1-oxooctahydro-1H-inden-4-yl]-3-oxopropanoyl-CoA + CoA <=> (3aS,4S,5R,7aS)-5-Hydroxy-7a-methyl-1-oxooctahydro-1H-indene-4-carboxyl-CoA + Acetyl-CoA (R13479, EC 2.3.1.16). Catalysed by acetyl-CoA acyltransferase: fadA1 (OCA4_c06890).
9-Carboxy-6-methyl-3,7-dioxononanoyl-CoA => Acetyl-CoA + 7-Carboxy-4-methyl-5-oxoheptanoyl-CoA. 9-Carboxy-6-methyl-3,7-dioxononanoyl-CoA + CoA <=> 7-Carboxy-4-methyl-5-oxoheptanoyl-CoA + Acetyl-CoA (R13483, EC 2.3.1.16). Catalysed by acetyl-CoA acyltransferase: fadA1.
(25R)-3-Oxocholest-4-en-26-oyl-CoA <=> (25S)-3-Oxocholest-4-en-26-oyl-CoA (R13462, EC 5.1.99.4). Catalysed by alpha-methylacyl-CoA racemase: OCA4_c19560.
3,24-Dioxocholest-4-en-26-oyl-CoA => Propanoyl-CoA + 3-Oxochol-4-en-24-oyl-CoA. 3,24-Dioxocholest-4-en-26-oyl-CoA + CoA <=> 3-Oxochol-4-en-24-oyl-CoA + Propanoyl-CoA (R13467, EC 2.3.1.16). Catalysed by acetyl-CoA acyltransferase: fadA1.
3,22-Dioxochol-4-en-24-oyl-CoA => Acetyl-CoA + 3-Oxopregnene-20-carboxyl-CoA. 3,22-Dioxochol-4-en-24-oyl-CoA + CoA <=> 3-Oxopregnene-20-carboxyl-CoA + Acetyl-CoA (R13471, EC 2.3.1.16). Catalysed by acetyl-CoA acyltransferase: fadA1.
